Organism: Coffea canephora
Source: MapMan bin assignment (PLAZA 5.0)

Genes assigned to this bin (1):
- Cc03_g01500

MapMan bin: Lipid metabolism > lipid degradation > fatty acid degradation > alternative beta-oxidation > monofunctionial hydroxyacyl-CoA dehydrogenase
Identifier: 5.7.3.3.2
Parent bin: Lipid metabolism > lipid degradation > fatty acid degradation > alternative beta-oxidation
